NAD(+) biosynthesis in Macaca mulatta

Class: Cofactor biosynthesis. Proteins placed by automatic annotation (unreviewed entries).

Sub-pathway: nicotinamide D-ribonucleotide from 5-phospho-alpha-D-ribose 1-diphosphate and nicotinamide
Step 1 of 1: nicotinamide phosphoribosyltransferase (EC 2.4.2.12). Genes: NAMPT (F7ESY5)
  beta-nicotinamide D-ribonucleotide + diphosphate = 5-phospho-alpha-D-ribose 1-diphosphate + nicotinamide + H(+) [RHEA:16149]

Sub-pathway: nicotinate D-ribonucleotide from nicotinate
Step 1 of 1: nicotinate phosphoribosyltransferase (EC 6.3.4.21). Genes: NAPRT (F7GRT0)
  5-phospho-alpha-D-ribose 1-diphosphate + nicotinate + ATP + H2O = nicotinate beta-D-ribonucleotide + ADP + phosphate + diphosphate [RHEA:36163]

Sub-pathway: quinolinate from L-kynurenine
Step 1 of 3: kynurenine 3-monooxygenase (EC 1.14.13.9). Genes: KMO (F6SV05)
  L-kynurenine + NADPH + O2 + H(+) = 3-hydroxy-L-kynurenine + NADP(+) + H2O [RHEA:20545]
Step 2 of 3: kynureninase (EC 3.7.1.3). Genes: KYNU (F6URB1)
  3-hydroxy-L-kynurenine + H2O = 3-hydroxyanthranilate + L-alanine + H(+) [RHEA:25143]
  L-kynurenine + H2O = anthranilate + L-alanine + H(+) [RHEA:16813]
Step 3 of 3: 3-hydroxyanthranilate 3,4-dioxygenase (EC 1.13.11.6). Genes: HAAO (H9EX23)
  3-hydroxyanthranilate + O2 = (2Z,4Z)-2-amino-3-carboxymuconate 6-semialdehyde [RHEA:17953]

Sub-pathway: nicotinate D-ribonucleotide from quinolinate
Step 1 of 1: nicotinate-nucleotide diphosphorylase (carboxylating) (EC 2.4.2.19). Genes: QPRT (A0A1D5RE81)
  nicotinate beta-D-ribonucleotide + CO2 + diphosphate = quinolinate + 5-phospho-alpha-D-ribose 1-diphosphate + 2 H(+) [RHEA:12733]

Sub-pathway: deamido-NAD(+) from nicotinate D-ribonucleotide
Step 1 of 1: nicotinate-nucleotide adenylyltransferase (EC 2.7.7.18); nicotinamide-nucleotide adenylyltransferase (EC 2.7.7.1). Genes: NMNAT1 (F6TM79), NMNAT2 (F7BCS0), NMNAT3 (A0A1D5RBH7)
  nicotinate beta-D-ribonucleotide + ATP + H(+) = deamido-NAD(+) + diphosphate [RHEA:22860]
  beta-nicotinamide D-ribonucleotide + ATP + H(+) = diphosphate + NAD(+) [RHEA:21360]

Sub-pathway: NAD(+) from deamido-NAD(+) (L-Gln route)
Step 1 of 1: NAD(+) synthase (glutamine-hydrolyzing) (EC 6.3.5.1). Genes: NADSYN1 (F7B8T2)
  deamido-NAD(+) + L-glutamine + ATP + H2O = L-glutamate + AMP + diphosphate + NAD(+) + H(+) [RHEA:24384]

Not placed at a step:
Other members. Genes: NMNAT2 (I2CY80), NAMPT (A0A1D5RKE4), NADSYN1 (A0A5F7ZDM4)
